AMP biosynthesis via de novo pathway in Oenococcus kitaharae DSM 17330

Class: Purine metabolism. Proteins placed by automatic annotation (unreviewed entries).

Sub-pathway: AMP from IMP
Step 1 of 2: adenylosuccinate synthase (EC 6.3.4.4). Genes: purA (OKIT_1341, G9WH16)
  IMP + L-aspartate + GTP = N(6)-(1,2-dicarboxyethyl)-AMP + GDP + phosphate + 2 H(+) [RHEA:15753]
Step 2 of 2: adenylosuccinate lyase (EC 4.3.2.2). Genes: OKIT_1342 (G9WH17)
  (2S)-2-[5-amino-1-(5-phospho-beta-D-ribosyl)imidazole-4-carboxamido]succinate = 5-amino-1-(5-phospho-beta-D-ribosyl)imidazole-4-carboxamide + fumarate [RHEA:23920]
  N(6)-(1,2-dicarboxyethyl)-AMP = fumarate + AMP [RHEA:16853]
